Organism: Physcomitrium patens
Source: MapMan bin assignment (PLAZA 5.0)

Genes assigned to this bin (1):
- LOC112292035 (sister chromatid cohesion protein SCC2)

MapMan bin: Cell cycle organisation > mitosis and meiosis > sister chromatid separation > cohesin loading > SCC2-SCC4 adherin complex > adherin (SCC2)
Identifier: 13.3.4.2.1.1
Parent bin: Cell cycle organisation > mitosis and meiosis > sister chromatid separation > cohesin loading > SCC2-SCC4 adherin complex
